Cellulose degradation in Heterodermia speciosa

Class: Glycan metabolism. Proteins placed by automatic annotation (unreviewed entries).

Other members. Genes: HETSPECPRED_000438 (A0A8H3IB27), HETSPECPRED_008865 (A0A8H3ID36)
